ADP-L-glycero-beta-D-manno-heptose biosynthesis in Urbifossiella limnaea

Class: Nucleotide-sugar biosynthesis. Proteins placed by automatic annotation (unreviewed entries).

Sub-pathway: ADP-L-glycero-beta-D-manno-heptose from D-glycero-beta-D-manno-heptose 7-phosphate
Step 1 of 4: D-glycero-beta-D-manno-heptose-7-phosphate kinase (EC 2.7.1.167); D-glycero-beta-D-manno-heptose 1-phosphate adenylyltransferase (EC 2.7.7.70). Genes: hldE_2 (ETAA1_44330, A0A517XY94)
  D-glycero-beta-D-manno-heptose 7-phosphate + ATP = D-glycero-beta-D-manno-heptose 1,7-bisphosphate + ADP + H(+) [RHEA:27473]
  D-glycero-beta-D-manno-heptose 1-phosphate + ATP + H(+) = ADP-D-glycero-beta-D-manno-heptose + diphosphate [RHEA:27465]
Step 4 of 4: ADP-glyceromanno-heptose 6-epimerase (EC 5.1.3.20). Genes: hldD (ETAA1_10890, A0A517XNU9)
  ADP-D-glycero-beta-D-manno-heptose = ADP-L-glycero-beta-D-manno-heptose [RHEA:17577]
